Mycobactin biosynthesis in Saccharopolyspora erythraea NRRL 2338

Class: Siderophore biosynthesis. Proteins placed by automatic annotation (unreviewed entries).

Other members. Genes: SACE_1304 (A4F9A2)
